MapMan bin: External stimuli response > pathogen > pattern-triggered immunity (PTI) network > fungal elicitor response > chitin receptor protein kinase (CEBiP)
Species: Vaccinium macrocarpon
Database: MapMan bin assignment (PLAZA 5.0)
Identifier: 26.9.1.2.2
Parent bin: External stimuli response > pathogen > pattern-triggered immunity (PTI) network > fungal elicitor response

Genes assigned to this bin (2):
- vmacro02325
- vmacro17289
